Lipoprotein biosynthesis (diacylglyceryl transfer) in Aeromonas salmonicida subsp. pectinolytica 34mel

Class: Protein modification. Proteins placed by automatic annotation (unreviewed entries).

Member: phosphatidylglycerol--prolipoprotein diacylglyceryl transferase (EC 2.5.1.145). Genes: lgt (Asalp_07580, A0A2D1QC67)
  L-cysteinyl-[prolipoprotein] + a 1,2-diacyl-sn-glycero-3-phospho-(1'-sn-glycerol) = an S-1,2-diacyl-sn-glyceryl-L-cysteinyl-[prolipoprotein] + sn-glycerol 1-phosphate + H(+) [RHEA:56712]
